MapMan bin: Coenzyme metabolism > thiamine pyrophosphate biosynthesis > thiamine monophosphate phosphatase (Th2)
Species: Marchantia polymorpha
Database: MapMan bin assignment (MapMan store resource 538)
Identifier: 7.2.4
Parent bin: Coenzyme metabolism > thiamine pyrophosphate biosynthesis

Genes assigned to this bin (1):
- mapoly0061s0052
